# RNA processing > RNA 3'-end processing > mRNA polyadenylation > Cleavage and Polyadenylation Specificity Factor (CPSF) complex > component Pfs2/FY

Organism: Chara braunii
Source: MapMan bin assignment (PLAZA 5.0)

Genes assigned to this bin (2):
- CBR_g22487
- CBR_g16799

Identifier: 16.3.1.2.7
Parent bin: RNA processing > RNA 3'-end processing > mRNA polyadenylation > Cleavage and Polyadenylation Specificity Factor (CPSF) complex
